Organism: Megasphaera hutchinsoni. Proteins placed by automatic annotation (unreviewed entries).

Sub-pathway: carbamoyl phosphate from bicarbonate
Step 1 of 1: carbamoyl-phosphate synthase (glutamine-hydrolyzing) (EC 6.3.5.5). Genes: carA (HMPREF3182_00004, A0A134CM82)
  hydrogencarbonate + L-glutamine + 2 ATP + H2O = carbamoyl phosphate + L-glutamate + 2 ADP + phosphate + 2 H(+) [RHEA:18633]
  L-glutamine + H2O = L-glutamate + NH4(+) [RHEA:15889]
Step 1 of 1: carbamoyl-phosphate synthase (glutamine-hydrolyzing) (EC 6.3.5.5); carbamoyl-phosphate synthase (ammonia) (EC 6.3.4.16). Genes: carB (HMPREF3182_00003, A0A134CM77)
  hydrogencarbonate + L-glutamine + 2 ATP + H2O = carbamoyl phosphate + L-glutamate + 2 ADP + phosphate + 2 H(+) [RHEA:18633]
  hydrogencarbonate + NH4(+) + 2 ATP = carbamoyl phosphate + 2 ADP + phosphate + 2 H(+) [RHEA:18029]

Sub-pathway: L-arginine from L-ornithine and carbamoyl phosphate
Step 2 of 3: argininosuccinate synthase (EC 6.3.4.5). Genes: argG (HMPREF3182_00201, A0A134CL74)
  L-citrulline + L-aspartate + ATP = 2-(N(omega)-L-arginino)succinate + AMP + diphosphate + H(+) [RHEA:10932]
Step 3 of 3: argininosuccinate lyase (EC 4.3.2.1). Genes: argH (HMPREF3182_00202, A0A134CL81)
  2-(N(omega)-L-arginino)succinate = fumarate + L-arginine [RHEA:24020]

Not placed at a step:
Other members. Genes: argR (HMPREF3182_00023, A0A134CLU9)

Pathway: L-arginine biosynthesis (amino-acid biosynthesis) in Megasphaera hutchinsoni.
